Organism: Kitasatospora atroaurantiaca. Proteins placed by automatic annotation (unreviewed entries).

Sub-pathway: phosphatidylethanolamine from CDP-diacylglycerol
Step 2 of 2: phosphatidylserine decarboxylase (EC 4.1.1.65). Genes: psd (FB465_5283, A0A561EX13)
  a 1,2-diacyl-sn-glycero-3-phospho-L-serine + H(+) = a 1,2-diacyl-sn-glycero-3-phosphoethanolamine + CO2 [RHEA:20828]

Pathway: phosphatidylethanolamine biosynthesis (phospholipid metabolism) in Kitasatospora atroaurantiaca.
